Urea degradation in Streptomyces adustus

Class: Nitrogen metabolism. Proteins placed by automatic annotation (unreviewed entries).

Sub-pathway: CO(2) and NH(3) from urea (urease route)
Step 1 of 1: urease (EC 3.5.1.5). Genes: ureC (FNH09_11430, A0A5N8V9L1), ureA (FNH09_11440, A0A5N8VA34), ureA (FNH09_12850, A0A5N8VA40), ureC (FNH09_12855, A0A5N8VBV8), ureB (FNH09_11435, A0A5N8VCV6)
  urea + 2 H2O + H(+) = hydrogencarbonate + 2 NH4(+) [RHEA:20557]
